# Pentose phosphate pathway - Halostagnicola larsenii
KEGG pathway hlr00030
Organism: Halostagnicola larsenii (Prokaryotes > Archaea > Methanobacteriota > Halostagnicola)
Projected from a reference pathway through KEGG orthologs, so not all of it need apply to this organism.
Class: Metabolism > Carbohydrate metabolism

The pentose phosphate pathway is a process of glucose turnover that produces NADPH as reducing equivalents and pentoses as essential parts of nucleotides. There are two different phases in the pathway. One is irreversible oxidative phase in which glucose-6P is converted to ribulose-5P by oxidative decarboxylation, and NADPH is generated. The other is reversible non-oxidative phase in which phosphorylated sugars are interconverted to generate xylulose-5P, ribulose-5P, and ribose-5P. Phosphoribosyl pyrophosphate (PRPP) formed from ribose-5P is an activated compound used in the biosynthesis of histidine and purine/pyrimidine nucleotides. This pathway map also shows the Entner-Doudoroff pathway where 6-P-gluconate is dehydrated and then cleaved into pyruvate and glyceraldehyde-3P.

[Semi-phosphorylative Entner-Doudoroff pathway, gluconate => glycerate-3P (module M00308, complete in this genome)]
Step 1: D-Gluconic acid => 2-Dehydro-3-deoxy-D-gluconate. D-Gluconic acid <=> 2-Dehydro-3-deoxy-D-gluconate + H2O (R01538, EC 4.2.1.140). Catalysed by gluconate/galactonate dehydratase: HALLA_00750, HALLA_06625.
Step 2: 2-Dehydro-3-deoxy-D-gluconate => 2-Dehydro-3-deoxy-6-phospho-D-gluconate. ATP + 2-Dehydro-3-deoxy-D-gluconate <=> ADP + 2-Dehydro-3-deoxy-6-phospho-D-gluconate (R01541, EC 2.7.1.178, 2.7.1.45). Catalysed by 2-dehydro-3-deoxygluconokinase: HALLA_16610.
Step 3: 2-Dehydro-3-deoxy-6-phospho-D-gluconate <=> D-Glyceraldehyde 3-phosphate + Pyruvate (R05605, EC 4.1.2.14, 4.1.2.55). Catalysed by 2-dehydro-3-deoxyphosphogluconate aldolase / (4S)-4-hydroxy-2-oxoglutarate aldolase: HALLA_04210.
Step 4: D-Glyceraldehyde 3-phosphate => 3-Phospho-D-glyceroyl phosphate. D-Glyceraldehyde 3-phosphate + Orthophosphate + NAD+ <=> 3-Phospho-D-glyceroyl phosphate + NADH + H+ (R01061, EC 1.2.1.59). Catalysed by glyceraldehyde-3-phosphate dehydrogenase (NAD(P)+) (phosphorylating): HALLA_06130. Alternatively: D-Glyceraldehyde 3-phosphate + Orthophosphate + NADP+ <=> 3-Phospho-D-glyceroyl phosphate + NADPH + H+ (R01063, EC 1.2.1.59). Catalysed by glyceraldehyde-3-phosphate dehydrogenase (NAD(P)+) (phosphorylating): HALLA_06130.
Step 5: 3-Phospho-D-glyceroyl phosphate => 3-Phospho-D-glycerate. ATP + 3-Phospho-D-glycerate <=> ADP + 3-Phospho-D-glyceroyl phosphate (R01512, EC 2.7.2.3). Catalysed by phosphoglycerate kinase: HALLA_10880.

[Semi-phosphorylative Entner-Doudoroff pathway, gluconate/galactonate => glycerate-3P (module M00633, partly present)]
Step 1: D-Gluconic acid => 2-Dehydro-3-deoxy-D-gluconate. Reaction R01538 (HALLA_00750, HALLA_06625), as in step 1 of module M00308.
Step 2: 2-Dehydro-3-deoxy-D-gluconate => 2-Dehydro-3-deoxy-6-phospho-D-gluconate. Reaction R01541 (HALLA_16610), as in step 2 of module M00308.
Step 3: 2-Dehydro-3-deoxy-6-phospho-D-gluconate <=> D-Glyceraldehyde 3-phosphate + Pyruvate. Reaction R05605 (HALLA_04210), as in step 3 of module M00308.
Step 4: New starting compound: D-Galactonate => 2-Dehydro-3-deoxy-D-galactonate. D-Galactonate <=> 2-Dehydro-3-deoxy-D-galactonate + H2O (R03033, EC 4.2.1.140). Catalysed by gluconate/galactonate dehydratase: HALLA_00750, HALLA_06625.
Step 5: 2-Dehydro-3-deoxy-D-galactonate => 2-Dehydro-3-deoxy-6-phospho-D-galactonate. Reaction R03387. No gene is listed for this step.
Step 6: 2-Dehydro-3-deoxy-6-phospho-D-galactonate => D-Glyceraldehyde 3-phosphate. 2-Dehydro-3-deoxy-6-phospho-D-galactonate <=> Pyruvate + D-Glyceraldehyde 3-phosphate (R01064, EC 4.1.2.55). Catalysed by 2-dehydro-3-deoxy-phosphogluconate/2-dehydro-3-deoxy-6-phosphogalactonate aldolase: HALLA_04210.
Step 7: D-Glyceraldehyde 3-phosphate => 3-Phospho-D-glycerate. D-Glyceraldehyde 3-phosphate + NADP+ + H2O <=> 3-Phospho-D-glycerate + NADPH + H+ (R01058, EC 1.2.1.90). Catalysed by glyceraldehyde-3-phosphate dehydrogenase [NAD(P)+]: HALLA_11300. Alternatively: D-Glyceraldehyde 3-phosphate + NAD+ + H2O <=> 3-Phospho-D-glycerate + NADH + H+ (R10860, EC 1.2.1.90). Catalysed by glyceraldehyde-3-phosphate dehydrogenase [NAD(P)+]: HALLA_11300.

[Pentose phosphate pathway, oxidative phase, glucose-6P => ribulose-5P (module M00006, partly present)]
Step 1: beta-D-Glucose 6-phosphate => D-Glucono-1,5-lactone 6-phosphate. beta-D-Glucose 6-phosphate + NAD+ <=> D-Glucono-1,5-lactone 6-phosphate + NADH + H+ (R10907, EC 1.1.1.388). Catalysed by NAD+ dependent glucose-6-phosphate dehydrogenase: HALLA_02775, HALLA_04445, HALLA_04630, HALLA_06030.
Step 2: D-Glucono-1,5-lactone 6-phosphate => 6-Phospho-D-gluconate. Reaction R02035. No gene is listed for this step.
Step 3: 6-Phospho-D-gluconate => D-Ribulose 5-phosphate. 6-Phospho-D-gluconate + NADP+ <=> D-Ribulose 5-phosphate + CO2 + NADPH + H+ (R01528, EC 1.1.1.44). Catalysed by 6-phosphogluconate dehydrogenase: HALLA_17300. Alternatively: 6-Phospho-D-gluconate + NAD+ <=> D-Ribulose 5-phosphate + CO2 + NADH + H+ (R10221, EC 1.1.1.343). Catalysed by 6-phosphogluconate dehydrogenase: HALLA_17300.

[Further reactions]
D-Ribulose 5-phosphate <=> D-Ribose 5-phosphate. D-Ribose 5-phosphate <=> D-Ribulose 5-phosphate (R01056, EC 5.3.1.6). Catalysed by ribose 5-phosphate isomerase A: HALLA_19415.
D-Fructose 6-phosphate <=> alpha-D-Glucose 6-phosphate. alpha-D-Glucose 6-phosphate <=> D-Fructose 6-phosphate (R13199, EC 5.3.1.9). Catalysed by glucose-6-phosphate isomerase: HALLA_08805.
alpha-D-Glucose 6-phosphate <=> beta-D-Glucose 6-phosphate (R02739, EC 5.3.1.9). Catalysed by glucose-6-phosphate isomerase: HALLA_08805.
D-Fructose 1,6-bisphosphate <=> D-Glyceraldehyde 3-phosphate. D-Fructose 1,6-bisphosphate <=> Glycerone phosphate + D-Glyceraldehyde 3-phosphate (R01068, EC 4.1.2.13). Catalysed by fructose-bisphosphate aldolase, class I: HALLA_08905, HALLA_13755; fructose-bisphosphate aldolase / 2-amino-3,7-dideoxy-D-threo-hept-6-ulosonate synthase: HALLA_07800.
D-Ribose 5-phosphate <=> 5-Phospho-alpha-D-ribose 1-diphosphate. ATP + D-Ribose 5-phosphate <=> AMP + 5-Phospho-alpha-D-ribose 1-diphosphate (R01049, EC 2.7.6.1). Catalysed by ribose-phosphate pyrophosphokinase: HALLA_04815.
D-Glyceraldehyde => D-Glycerate. D-Glyceraldehyde + H2O + Oxidized ferredoxin <=> D-Glycerate + H+ + Reduced ferredoxin (R08571, EC 1.2.7.5). Catalysed by aldehyde:ferredoxin oxidoreductase: HALLA_01925, HALLA_02315, HALLA_02765, HALLA_03470, HALLA_06345, HALLA_06670.
D-Fructose 1,6-bisphosphate => D-Fructose 6-phosphate. D-Fructose 1,6-bisphosphate + H2O <=> D-Fructose 6-phosphate + Orthophosphate (R00762, EC 3.1.3.11). Catalysed by fructose-1,6-bisphosphatase I: HALLA_08900, HALLA_13715.
alpha-D-Glucose 6-phosphate <=> beta-D-Fructose 6-phosphate (R02740, EC 5.3.1.9). Catalysed by glucose-6-phosphate isomerase: HALLA_08805.
D-Gluconic acid => 2-Keto-D-gluconic acid. D-Gluconic acid + FAD <=> 2-Keto-D-gluconic acid + FADH2 (R01741, EC 1.1.99.3). Catalysed by gluconate 2-dehydrogenase alpha chain: HALLA_07515; gluconate 2-dehydrogenase gamma chain: HALLA_07510.
D-Glycerate => 2-Phospho-D-glycerate. D-Glycerate + ATP <=> 2-Phospho-D-glycerate + ADP (R08572, EC 2.7.1.165). Catalysed by glycerate 2-kinase: HALLA_04655.
D-Ribose <=> D-Ribose 5-phosphate. ATP + D-Ribose <=> ADP + D-Ribose 5-phosphate (R01051, EC 2.7.1.15). Catalysed by ribokinase: HALLA_13120.
alpha-D-Ribose 1-phosphate <=> D-Ribose 5-phosphate (R01057, EC 5.4.2.2, 5.4.2.7). Catalysed by phosphomannomutase / phosphoglucomutase: HALLA_04830; phosphopentomutase: HALLA_15310.
beta-D-Glucose <=> D-Glucono-1,5-lactone. beta-D-Glucose + NAD+ <=> D-Glucono-1,5-lactone + NADH + H+ (R01520, EC 1.1.1.47). Catalysed by glucose 1-dehydrogenase: HALLA_07495.
beta-D-Glucose <=> D-Glucono-1,5-lactone. beta-D-Glucose + NADP+ <=> D-Glucono-1,5-lactone + NADPH + H+ (R01521, EC 1.1.1.47). Catalysed by glucose 1-dehydrogenase: HALLA_07495.
2-Deoxy-D-ribose 1-phosphate <=> 2-Deoxy-D-ribose 5-phosphate (R02749, EC 5.4.2.7). Catalysed by phosphopentomutase: HALLA_15310.
2-Deoxy-D-ribose 5-phosphate <=> D-Glyceraldehyde 3-phosphate. 2-Deoxy-D-ribose 5-phosphate <=> D-Glyceraldehyde 3-phosphate + Acetaldehyde (R01066, EC 4.1.2.4). Catalysed by deoxyribose-phosphate aldolase: HALLA_07065.
Deoxyribose <=> 2-Deoxy-D-ribose 5-phosphate. 2-Deoxy-D-ribose 5-phosphate + ADP <=> Deoxyribose + ATP (R02750, EC 2.7.1.15). Catalysed by ribokinase: HALLA_13120.
alpha-D-Ribose 1-phosphate => D-Ribose 1,5-bisphosphate. alpha-D-Ribose 1-phosphate + ATP <=> D-Ribose 1,5-bisphosphate + ADP (R13089, EC 2.7.1.239). Catalysed by alpha-D-ribose-1-phosphate 5-kinase (ATP): HALLA_07075.

[Other genes on the map]
HALLA_06630: glucose dehydrogenase [K22969; EC 1.1.1.47]

[Compounds on the reference map, across all species]
Pyruvate; D-Glucose; D-Fructose 6-phosphate; D-Ribose 5-phosphate; D-Glyceraldehyde 3-phosphate; 5-Phospho-alpha-D-ribose 1-diphosphate; D-Ribose; 3-Phospho-D-glycerate; D-Glucono-1,5-lactone; D-Ribulose 5-phosphate; 2-Dehydro-3-deoxy-D-gluconate; beta-D-Glucose; D-Xylulose 5-phosphate; D-Gluconic acid; D-Glycerate; D-Erythrose 4-phosphate; 6-Phospho-D-gluconate; D-Fructose 1,6-bisphosphate; D-Glyceraldehyde; alpha-D-Ribose 1-phosphate; 2-Phospho-D-glycerate; alpha-D-Glucose 6-phosphate; 2-Deoxy-D-ribose 1-phosphate; 2-Deoxy-D-ribose 5-phosphate; D-Ribose 1,5-bisphosphate; beta-D-Glucose 6-phosphate; D-Ribulose 1,5-bisphosphate; 6-Phospho-2-dehydro-D-gluconate; D-Glucono-1,5-lactone 6-phosphate; Deoxyribose; Sedoheptulose; 2-Amino-2-deoxy-D-gluconate; 2-Dehydro-3-deoxy-6-phospho-D-gluconate; Sedoheptulose 7-phosphate; D-arabino-Hex-3-ulose 6-phosphate; 2-Keto-D-gluconic acid; D-Glucosaminate-6-phosphate

[Modules complete in this genome]
PRPP biosynthesis, ribose-5P => PRPP (M00005)
Semi-phosphorylative Entner-Doudoroff pathway, gluconate => glycerate-3P (M00308)

[Related pathways]
Glycolysis / Gluconeogenesis; Pentose and glucuronate interconversions; Galactose metabolism; Purine metabolism; Pyrimidine metabolism; Histidine metabolism; Glyoxylate and dicarboxylate metabolism; Vitamin B6 metabolism
